# Propanoate metabolism - Aciduricibacillus chroicocephali
KEGG pathway achp00640
Organism: Aciduricibacillus chroicocephali (Prokaryotes > Bacteria > Bacilli > Aciduricibacillus)
Projected from a reference pathway through KEGG orthologs, so not all of it need apply to this organism.
Only part of this genome's gene assignments is listed here.
Class: Metabolism > Carbohydrate metabolism

Reactions:
- Oxaloacetate + Propanoyl-CoA <=> 2-Methylcitrate. 2-Methylcitrate + CoA <=> Propanoyl-CoA + Oxaloacetate + H2O (R00931, EC 2.3.3.5). Catalysed by 2-methylcitrate synthase: citZ (QR721_08960).
- (Z)-But-2-ene-1,2,3-tricarboxylate <=> (2S,3R)-3-Hydroxybutane-1,2,3-tricarboxylate. (2S,3R)-3-Hydroxybutane-1,2,3-tricarboxylate <=> (Z)-But-2-ene-1,2,3-tricarboxylate + H2O (R04425, EC 4.2.1.99). Catalysed by aconitate hydratase A / 2-methylisocitrate dehydratase: acnA (QR721_06700).
- Propanoyl-CoA <=> Propionyladenylate. Propionyladenylate + CoA <=> AMP + Propanoyl-CoA (R00926, EC 6.2.1.1). Catalysed by acetyl-CoA synthetase: acsA (QR721_00090).
- Propionyladenylate <=> Propanoate. ATP + Propanoate <=> Diphosphate + Propionyladenylate (R01354, EC 6.2.1.1). Catalysed by acetyl-CoA synthetase: acsA.
- Thiamin diphosphate + 2-Oxobutanoate => 2-(alpha-Hydroxypropyl)thiamine diphosphate. 2-Oxobutanoate + Thiamin diphosphate <=> 2-(alpha-Hydroxypropyl)thiamine diphosphate + CO2 (R10996, EC 1.2.4.4). Catalysed by 2-oxoisovalerate dehydrogenase E1 component subunit alpha: QR721_07530; 2-oxoisovalerate dehydrogenase E1 component subunit beta: QR721_07525.
- 2-(alpha-Hydroxypropyl)thiamine diphosphate + Enzyme N6-(lipoyl)lysine <=> Enzyme N6-(S-propyldihydrolipoyl)lysine + Thiamin diphosphate (R10997, EC 1.2.4.4). Catalysed by 2-oxoisovalerate dehydrogenase E1 component subunit alpha: QR721_07530; 2-oxoisovalerate dehydrogenase E1 component subunit beta: QR721_07525.
- Enzyme N6-(S-propyldihydrolipoyl)lysine => Enzyme N6-(dihydrolipoyl)lysine + Propanoyl-CoA. Propanoyl-CoA + Enzyme N6-(dihydrolipoyl)lysine <=> CoA + Enzyme N6-(S-propyldihydrolipoyl)lysine (R10998, EC 2.3.1.168). Catalysed by 2-oxoisovalerate dehydrogenase E2 component (dihydrolipoyl transacylase): QR721_07520.
- Enzyme N6-(dihydrolipoyl)lysine => Enzyme N6-(lipoyl)lysine. Enzyme N6-(dihydrolipoyl)lysine + NAD+ <=> Enzyme N6-(lipoyl)lysine + NADH + H+ (R07618, EC 1.8.1.4). Catalysed by dihydrolipoyl dehydrogenase: lpdA (QR721_05360), lpdA (QR721_07535).
- Acetyl-CoA => Malonyl-CoA. ATP + Acetyl-CoA + HCO3- <=> ADP + Orthophosphate + Malonyl-CoA (R00742, EC 6.4.1.2). Catalysed by acetyl-CoA carboxylase, biotin carboxylase subunit: QR721_06760, accC (QR721_07630); acetyl-CoA carboxylase carboxyl transferase subunit alpha: accA (QR721_08985); acetyl-CoA carboxylase carboxyl transferase subunit beta: accD (QR721_08990).
- Succinate <=> Succinyl-CoA. ATP + Succinate + CoA <=> ADP + Orthophosphate + Succinyl-CoA (R00405, EC 6.2.1.5). Catalysed by succinyl-CoA synthetase alpha subunit: sucD (QR721_05960); succinyl-CoA synthetase beta subunit: sucC (QR721_05955).
- Glycerone phosphate => Methylglyoxal. Glycerone phosphate <=> Methylglyoxal + Orthophosphate (R01016, EC 4.2.3.3). Catalysed by methylglyoxal synthase: QR721_07080.
